cokagem C.okamuranus carotenoid curated: (8E,10E)-dodeca-8,10-dienol biosynthesis
Organism: Cladosiphon okamuranus
5 reactions and 15 genes.

1. (E)-hexadec-2-enoyl-CoA hydratase
   trans-hexadec-2-enoyl-CoA + H2O → (S)-3-hydroxyhexadecanoyl-CoA  (cytosol)
   Genes: (g7189.t1) or (g10495.t1) or (g10495.t2) or (g3371.t1) or (g13924.t1) or (g15746.t1) or (g14423.t1) or (g4402.t1) or (g3370.t1) or (g10722.t1) or (g13924.t2)

2. (S)-3-hydroxypalmitoyl-CoA oxidoreductase
   (S)-3-hydroxyhexadecanoyl-CoA + NAD+ ⇌ 3-oxo-palmitoyl-CoA + NADH + H+  (cytosol)
   Genes: (g17267.t1) or (g14423.t1) or (g10495.t1) or (g10495.t2) or (g3371.t1) or (g3370.t1)

3. trans-tetradec-2-enoyl-CoA hydratase
   2E)-tetradec-2-enoyl-CoA + H2O → (S)-3-hydroxytetradecanoyl-CoA  (cytosol)
   Genes: (g14423.t1) or (g7189.t1) or (g3371.t1) or (g10495.t1) or (g10495.t2) or (g13924.t1) or (g15746.t1) or (g4402.t1) or (g3370.t1) or (g10722.t1) or (g13924.t2)

4. RXN-12507
   NAD+ + (S)-3-hydroxytetradecanoyl-CoA → H+ + 3-oxo-myristoyl-CoA + NADH  (cytosol)
   Genes: (g14423.t1) or (g10495.t1) or (g10495.t2) or (g3371.t1) or (g3370.t1)

5. lauroyl-CoA acetyl-CoA acyltransferase
   3-oxo-myristoyl-CoA + CoA → lauroyl-CoA + acetyl-CoA  (cytosol)
   Genes: (g14099.t1) or (g17267.t1) or (g13201.t1) or (g7984.t1)